A KEGG organism pathway
Organism: Pseudomonas muyukensis (Prokaryotes > Bacteria > other Gammaproteobacteria > Pseudomonas)
Genes are placed on KEGG's reference pathway by orthology. The organism may not use every step.

Reaction sequence 1:
Step 1: D-Fructose 6-phosphate => D-Glucosamine 6-phosphate. L-Glutamine + D-Fructose 6-phosphate <=> L-Glutamate + D-Glucosamine 6-phosphate (R00768, EC 2.6.1.16). Catalysed by glutamine---fructose-6-phosphate transaminase (isomerizing): KSS95_22365, glmS (KSS95_03215).
Step 2: D-Glucosamine 6-phosphate <=> alpha-D-Glucosamine 1-phosphate. alpha-D-Glucosamine 1-phosphate <=> D-Glucosamine 6-phosphate (R02060, EC 5.4.2.10). Catalysed by phosphoglucosamine mutase: glmM (KSS95_06490).
Step 3: alpha-D-Glucosamine 1-phosphate => N-Acetyl-alpha-D-glucosamine 1-phosphate. Acetyl-CoA + alpha-D-Glucosamine 1-phosphate <=> CoA + N-Acetyl-alpha-D-glucosamine 1-phosphate (R05332, EC 2.3.1.157). Catalysed by bifunctional UDP-N-acetylglucosamine pyrophosphorylase / glucosamine-1-phosphate N-acetyltransferase: glmU (KSS95_03205).
Step 4: N-Acetyl-alpha-D-glucosamine 1-phosphate => UDP-N-acetyl-alpha-D-glucosamine. UTP + N-Acetyl-alpha-D-glucosamine 1-phosphate <=> Diphosphate + UDP-N-acetyl-alpha-D-glucosamine (R00416, EC 2.7.7.23). Catalysed by bifunctional UDP-N-acetylglucosamine pyrophosphorylase / glucosamine-1-phosphate N-acetyltransferase: glmU.
Step 5: UDP-N-acetyl-alpha-D-glucosamine => UDP-N-acetyl-3-(1-carboxyvinyl)-D-glucosamine. Phosphoenolpyruvate + UDP-N-acetyl-alpha-D-glucosamine <=> UDP-N-acetyl-3-(1-carboxyvinyl)-D-glucosamine + Orthophosphate (R00660, EC 2.5.1.7). Catalysed by UDP-N-acetylglucosamine 1-carboxyvinyltransferase: murA (KSS95_22780).
Step 6: UDP-N-acetyl-3-(1-carboxyvinyl)-D-glucosamine => UDP-N-acetylmuramate. UDP-N-acetylmuramate + NAD+ <=> UDP-N-acetyl-3-(1-carboxyvinyl)-D-glucosamine + NADH + H+ (R03191, EC 1.3.1.98). Catalysed by UDP-N-acetylmuramate dehydrogenase: murB (KSS95_10340). Alternatively: UDP-N-acetylmuramate + NADP+ <=> UDP-N-acetyl-3-(1-carboxyvinyl)-D-glucosamine + NADPH + H+ (R03192, EC 1.3.1.98). Catalysed by UDP-N-acetylmuramate dehydrogenase: murB.

Reaction sequence 2:
Step 1: 1,6-Anhydro-N-acetyl-beta-muramate => N-Acetylmuramic acid 6-phosphate. ATP + 1,6-Anhydro-N-acetyl-beta-muramate + H2O <=> ADP + N-Acetylmuramic acid 6-phosphate (R12755, EC 2.7.1.170). Catalysed by anhydro-N-acetylmuramic acid kinase: KSS95_00735.
Step 2: N-Acetylmuramic acid 6-phosphate => N-Acetylmuramate. N-Acetylmuramic acid 6-phosphate + H2O <=> N-Acetylmuramate + Orthophosphate (R11785, EC 3.1.3.105). Catalysed by N-acetyl-D-muramate 6-phosphate phosphatase: mupP (KSS95_09765).
Step 3: N-Acetylmuramate => N-Acetylmuramic acid alpha-1-phosphate. N-Acetylmuramate + ATP <=> N-Acetylmuramic acid alpha-1-phosphate + ADP (R11024, EC 2.7.1.221). Catalysed by N-acetylmuramate 1-kinase: KSS95_00875.
Step 4: N-Acetylmuramic acid alpha-1-phosphate => UDP-N-acetylmuramate. N-Acetylmuramic acid alpha-1-phosphate + UTP <=> UDP-N-acetylmuramate + Diphosphate (R11025, EC 2.7.7.99). Catalysed by N-acetyl-alpha-D-muramate 1-phosphate uridylyltransferase: KSS95_00870.

Reaction sequence 3:
Step 1: alpha-D-Glucose => alpha-D-Glucose 6-phosphate. ATP + alpha-D-Glucose <=> ADP + alpha-D-Glucose 6-phosphate (R01786, EC 2.7.1.2). Catalysed by glucokinase: KSS95_22580.
Step 2: alpha-D-Glucose 6-phosphate <=> D-Glucose 1-phosphate. D-Glucose 1-phosphate <=> alpha-D-Glucose 6-phosphate (R00959, EC 5.4.2.2). Catalysed by phosphoglucomutase: pgm (KSS95_16380); phosphomannomutase / phosphoglucomutase: KSS95_03645.
Step 3: D-Glucose 1-phosphate <=> UDP-glucose. UTP + D-Glucose 1-phosphate <=> Diphosphate + UDP-glucose (R00289, EC 2.7.7.9). Catalysed by UTP--glucose-1-phosphate uridylyltransferase: galU (KSS95_13360).

Reaction sequence 4:
Step 1: D-Fructose 6-phosphate <=> D-Mannose 6-phosphate. D-Mannose 6-phosphate <=> D-Fructose 6-phosphate (R00772, EC 5.3.1.8). Catalysed by mannose-1-phosphate guanylyltransferase / mannose-6-phosphate isomerase: KSS95_09870, KSS95_11295, KSS95_07420.
Step 2: D-Mannose 6-phosphate <=> D-Mannose 1-phosphate (R01818, EC 5.4.2.8). Catalysed by phosphomannomutase / phosphoglucomutase: KSS95_03645.
Step 3: D-Mannose 1-phosphate <=> GDP-mannose. GTP + D-Mannose 1-phosphate <=> Diphosphate + GDP-mannose (R00885, EC 2.7.7.13). Catalysed by mannose-1-phosphate guanylyltransferase / mannose-6-phosphate isomerase: KSS95_09870, KSS95_11295, KSS95_07420.

Reaction sequence 5:
Step 1: UDP-glucose => UDP-glucuronate. UDP-glucose + H2O + 2 NAD+ <=> UDP-glucuronate + 2 NADH + 2 H+ (R00286, EC 1.1.1.22). Catalysed by UDPglucose 6-dehydrogenase: KSS95_13355, KSS95_14415.
Step 2: UDP-glucuronate <=> UDP-D-galacturonate (R01385, EC 5.1.3.6). Catalysed by UDP-glucuronate 4-epimerase: KSS95_14410.

Further reactions:
UDP-glucose <=> UDP-alpha-D-galactose (R00291, EC 5.1.3.2). Catalysed by UDP-glucose 4-epimerase: KSS95_00370.
UDP-N-acetyl-alpha-D-glucosamine <=> UDP-N-acetyl-D-mannosamine (R00420, EC 5.1.3.14). Catalysed by UDP-N-acetylglucosamine 2-epimerase (non-hydrolysing): wecB (KSS95_16650).
Chitin => N-Acetyl-D-glucosamine. Chitin + H2O <=> N-Acetyl-D-glucosamine + Chitin (R01206, EC 3.2.1.14). Catalysed by chitinase: KSS95_16110.
N-Acetyl-D-glucosamine 6-phosphate => D-Glucosamine 6-phosphate. N-Acetyl-D-glucosamine 6-phosphate + H2O <=> D-Glucosamine 6-phosphate + Acetate (R02059, EC 3.5.1.25). Catalysed by N-acetylglucosamine-6-phosphate deacetylase: nagA (KSS95_22360).
N-Acetyl-D-glucosamine => N-Acetyl-D-glucosamine 6-phosphate. Protein N(pi)-phospho-L-histidine + N-Acetyl-D-glucosamine <=> Protein histidine + N-Acetyl-D-glucosamine 6-phosphate (R05199, EC 2.7.1.193). Catalysed by N-acetylglucosamine PTS system EIICBA or EIICB component: nagE (KSS95_22375).
N-Acetyl-D-glucosamine => N-Acetyl-alpha-D-glucosamine 1-phosphate. N-Acetyl-D-glucosamine + ATP <=> N-Acetyl-alpha-D-glucosamine 1-phosphate + ADP (R08968, EC 2.7.1.162, 2.7.1.-). Catalysed by N-acetylmuramate 1-kinase: KSS95_00875.
Chitin => Chitobiose. Chitin + H2O <=> Chitobiose + Chitin (R02334, EC 3.2.1.14). Catalysed by chitinase: KSS95_16110.
Chitobiose => N-Acetyl-D-glucosamine. Chitobiose + H2O <=> 2 N-Acetyl-D-glucosamine (R00022, EC 3.2.1.52). Catalysed by beta-N-acetylhexosaminidase: nagZ (KSS95_11395).
alpha-D-Glucose 6-phosphate <=> beta-D-Fructose 6-phosphate (R02740, EC 5.3.1.9). Catalysed by glucose-6-phosphate isomerase: pgi (KSS95_06595).
alpha-D-Glucose 6-phosphate <=> D-Fructose 6-phosphate (R13199, EC 5.3.1.9). Catalysed by glucose-6-phosphate isomerase: pgi.
GDP-mannose => GDP-D-mannuronate. GDP-mannose + H2O + 2 NAD+ <=> GDP-D-mannuronate + 2 NADH + 2 H+ (R00880, EC 1.1.1.132). Catalysed by GDP-mannose 6-dehydrogenase: KSS95_11760, KSS95_07475.
GDP-L-fucose <=> GDP-4-dehydro-6-deoxy-D-mannose. GDP-L-fucose + NADP+ <=> GDP-4-dehydro-6-deoxy-D-mannose + NADPH + H+ (R05692, EC 1.1.1.271). Catalysed by GDP-L-fucose synthase: KSS95_09855.

Other genes on the map:
gmd (KSS95_09850): GDP-mannose 4,6-dehydratase [K01711; EC 4.2.1.47]
KSS95_04005: CDP-6-deoxy-delta-3,4-glucoseen reductase [K00523; EC 1.17.1.1]

This pathway is Amino sugar and nucleotide sugar metabolism - Pseudomonas muyukensis.
KEGG pathway pmuy00520
Class: Metabolism > Glycan biosynthesis and metabolism

Modules complete in this genome:
UDP-Glc biosynthesis, Glc => UDP-Glc (M00549)
UDP-GlcNAc biosynthesis, prokaryotes, Fru-6P => UDP-GlcNAc (M00909)
UDP-MurNAc biosynthesis, Fru-6P => UDP-MurNAc (M00995)
UDP-GlcA/GalA biosynthesis, UDP-Glc => UDP-GlcA => UDP-GalA (M00999)
UDP-MurNAc biosynthesis, anhMurNAc => UDP-MurNAc (M00996)
GDP-Man biosynthesis, Fru-6P => GDP-Man (M01000)
